Vancomycin resistance - Pseudomonas kurunegalensis
KEGG pathway pkk01502
Organism: Pseudomonas kurunegalensis (Prokaryotes > Bacteria > other Gammaproteobacteria > Pseudomonas)
Derived from the reference map by orthology, which does not show that the pathway is active here.
Class: Human Diseases > Drug resistance: antimicrobial

Vancomycin (VCM) is a glycopeptide antibiotic agent that inhibits the synthesis of peptidolgycan in the production of bacterial cell walls. It is active in most Gram-positive bacteria and acts by binding to the D-Ala-D-Ala C-terminus of pentapeptide, thus blocking the addition of subunits to the peptidoglycan backbone. The resistance to VCM was first described among enterococci in the late 1980s in Europe. Subsequently, vancomycin-resistant enteococci (VRE) have been observed in many countries. The genes encoding resistance are carried on plasmids that can tranfer themselves from cell to cell and on tranponsons that can jump from plamids to the chromosome. Up to now, at least six resistance operon types are characterized, namely VanA, VanB, VanC, VanD, VanE and VanG. The VanA and VanB operons are detected on plasmids or in the chromosome, whereas the rest are found in the chromosome. In addition, Streptomyces, which is non-pathogenic, non-glycopeptide-producing actinomycete, also shows high-level resistance to VCM. In Streptomyces, novel genes (vanK and vanJ) are characterized with no counterparts found in the resistance clusters of pathogenic bacteria. The expression of vancomycin resistance pathway is induced by the VanS-VanR two component system, and D-Ala-D-Lac or D-Ala-D-Ser dipsipeptides are formed in place of D-Ala-D-Ala dipeptide. Thus, VCM cannot bind to pentadepsipeptide[D-Lac] or pentadepsipeptide[D-Ser]. The D-Ala-D-Lac variation shows high levels of resistance to VCM, especially in VanA type, wheras the D-Ala-D-Ser variation shows low levels of resistance. The modified pepidoglycan can interact with cross-linking enzymes (PBPs), thus cell wall is successfully formed.

[Genes]
* QQ992_23325: D-alanine--D-alanine ligase [K01921; EC 6.3.2.4]
* alr (QQ992_27375): alanine racemase [K01775; EC 5.1.1.1]
* murF (QQ992_23355): UDP-N-acetylmuramoyl-tripeptide--D-alanyl-D-alanine ligase [K01929; EC 6.3.2.10]
* mraY (QQ992_23350): phospho-N-acetylmuramoyl-pentapeptide-transferase [K01000; EC 2.7.8.13]
* murG (QQ992_23335): undecaprenyldiphospho-muramoylpentapeptide beta-N-acetylglucosaminyltransferase [K02563; EC 2.4.1.227]
